XP+008764065
Organism: Rattus norvegicus (translated from human by orthology)
Evidence: text mining, prediction, high-throughput screens or automatic expansion of pathway diagrams; not curated as such by hand
Identifier: XP_008764065

Text-mined or predicted regulation:
Phosphorylation at Ser178 by Pkd1 [Sparser; PMID 21680539]; Angpt1 [Sparser; PMID 22628435]